Organism: Fregetta grallaria. Proteins placed by automatic annotation (unreviewed entries).

Sub-pathway: GMP from XMP (L-Gln route)
Step 1 of 1: GMP synthase (glutamine-hydrolyzing) (EC 6.3.5.2). Genes: Gmps (FREGRA_R05274, A0A7L3Z819)
  XMP + L-glutamine + ATP + H2O = GMP + L-glutamate + AMP + diphosphate + 2 H(+) [RHEA:11680]

Pathway: GMP biosynthesis (purine metabolism) in Fregetta grallaria.
